Gut microbiome atlas model msp_0617: Arachidonic acid metabolism
Organism: unclassified Sutterellaceae (metagenomic species pangenome msp_0617)
5 reactions.
The model file names no subsystems; reactions are grouped by the subsystem or pathway that their identifiers have in BiGG, VMH, KEGG or MetaCyc, so a group may be only a fragment of its pathway.

- H2O + 14,15-EET → 14,15-DHET in the cytosol. 14,15-EET hydrolase (EC 3.3.2.10), no gene assigned.
- H2O + 11,12-EET → 11,12-DHET in the cytosol. 11,12-EET hydrolase (EC 3.3.2.10), no gene assigned.
- H2O + 8,9-EET → 8,9-DHET in the cytosol. 8,9-EET hydrolase (EC 3.3.2.10), no gene assigned.
- H2O + 5,6-EET → 5,6-DHET in the cytosol. 5,6-EET hydrolase (EC 3.3.2.10), no gene assigned.
- Leukotriene C4 + Amino acid ⇌ LTD4 + 5-L-Glutamyl amino acid in the cytosol. (5-Glutamyl)-peptide:amino-acid 5-glutamyltransferase (EC 2.3.2.2), no gene assigned.